D-glycero-D-manno-heptose 7-phosphate biosynthesis in Aquirufa nivalisilvae

Class: Carbohydrate biosynthesis. Proteins placed by automatic annotation (unreviewed entries).

Sub-pathway: D-glycero-alpha-D-manno-heptose 7-phosphate and D-glycero-beta-D-manno-heptose 7-phosphate from sedoheptulose 7-phosphate
Step 1 of 1: D-sedoheptulose-7-phosphate isomerase (EC 5.3.1.28). Genes: gmhA (HME7025_00605, A0A2S2DUJ3)
  2 D-sedoheptulose 7-phosphate = D-glycero-alpha-D-manno-heptose 7-phosphate + D-glycero-beta-D-manno-heptose 7-phosphate [RHEA:27489]
